Nitrogen metabolism - Neptunomonas japonica
KEGG pathway njp00910
Organism: Neptunomonas japonica (Prokaryotes > Bacteria > other Gammaproteobacteria > Neptunomonas)
The steps and any description are KEGG's general ones. This genome's genes are matched to them by orthology.
Only part of this genome's gene assignments is listed here.
Class: Metabolism > Energy metabolism

Dissimilatory nitrate reduction, nitrate => ammonia (module M00530, complete in this genome):
1) Nitrate => Nitrite. Nitrite + Acceptor + H2O <=> Nitrate + Reduced acceptor (R00798, EC 1.7.99.-). Catalysed by nitrate reductase / nitrite oxidoreductase, alpha subunit: narG (NEJAP_2859); nitrate reductase / nitrite oxidoreductase, beta subunit: narH (NEJAP_2858); assimilatory nitrate reductase catalytic subunit: nasA (NEJAP_1198); nitrate reductase gamma subunit: narI (NEJAP_2856). Alternatively: Nitrate + Hydroquinone <=> Nitrite + Quinone + H2O (R09497, EC 1.7.5.1). Catalysed by nitrate reductase / nitrite oxidoreductase, alpha subunit: narG; nitrate reductase / nitrite oxidoreductase, beta subunit: narH; nitrate reductase gamma subunit: narI.
2) Nitrite => Ammonia. Ammonia + 3 NAD+ + 2 H2O <=> Nitrite + 3 NADH + 3 H+ (R00787, EC 1.7.1.15, 1.7.1.4). Catalysed by nitrite reductase (NADH) large subunit: NEJAP_1213; nitrite reductase (NADH) small subunit: nirD (NEJAP_1212); nitrite reductase [NAD(P)H] large subunit: NEJAP_1214.

Denitrification, nitrate => nitrogen (module M00529, partly present):
1) Nitrate <=> Nitrite. Reaction R00798 (narG, narH, nasA, narI), as in step 1 of module M00530.
2) Nitrite => Nitric oxide. Reaction R00783 or R00785.
3) Nitric oxide => Nitrous oxide. 2 Nitric oxide + 2 Ferrocytochrome c + 2 H+ <=> Nitrous oxide + 2 Ferricytochrome c + H2O (R00294, EC 1.7.2.5). Catalysed by nitric oxide reductase subunit C: norC (NEJAP_3063); nitric oxide reductase subunit B: NEJAP_3062.
4) Nitrous oxide => Nitrogen. Nitrogen + 2 Ferricytochrome c + H2O <=> Nitrous oxide + 2 Ferrocytochrome c + 2 H+ (R02804, EC 1.7.2.4). Catalysed by nitrous-oxide reductase: nosZ (NEJAP_0233).

Further reactions:
Nitrite => Ammonia. Ammonia + 3 NADP+ + 2 H2O <=> Nitrite + 3 NADPH + 3 H+ (R00789, EC 1.7.1.4). Catalysed by nitrite reductase [NAD(P)H] large subunit: NEJAP_1214.
Ammonia => L-Glutamine. ATP + L-Glutamate + Ammonia <=> ADP + Orthophosphate + L-Glutamine (R00253, EC 6.3.1.2). Catalysed by glutamine synthetase: NEJAP_0623, NEJAP_0632, NEJAP_1815, NEJAP_3323.
L-Glutamate <=> Ammonia. L-Glutamate + NAD+ + H2O <=> 2-Oxoglutarate + Ammonia + NADH + H+ (R00243, EC 1.4.1.2). Catalysed by glutamate dehydrogenase: NEJAP_0029, NEJAP_1918.
L-Glutamate <=> Ammonia. L-Glutamate + NADP+ + H2O <=> 2-Oxoglutarate + Ammonia + NADPH + H+ (R00248, EC 1.4.1.13). Catalysed by glutamate synthase (NADPH) large chain: gltB (NEJAP_0362); glutamate synthase (NADPH) small chain: gltD (NEJAP_0363).
L-Glutamine => L-Glutamate. 2 L-Glutamate + NADP+ <=> L-Glutamine + 2-Oxoglutarate + NADPH + H+ (R00114, EC 1.4.1.13). Catalysed by glutamate synthase (NADPH) large chain: gltB; glutamate synthase (NADPH) small chain: gltD.
CO2 => HCO3-. HCO3- + H+ <=> CO2 + H2O (R10092, EC 4.2.1.1). Catalysed by carbonic anhydrase: NEJAP_0379, NEJAP_2854.
2-Nitropropane => Nitrite. Ethylnitronate + Oxygen + Reduced FMN <=> Acetaldehyde + Nitrite + FMN + H2O (R00025, EC 1.13.12.16). Catalysed by nitronate monooxygenase: NEJAP_0039, NEJAP_3189.

Modules complete in this genome:
Dissimilatory nitrate reduction, nitrate => ammonia (M00530)
